Beta-alanine metabolism in Paeniclostridium sordellii SSCC42239
Subsystem of AGORA2 Paeniclostridium sordellii SSCC42239, a genome-scale metabolic model of Paeniclostridium sordellii SSCC42239, version 2.01. It holds 3 reactions and 1 gene.
Reactions are grouped by the subsystem they have in other AGORA2 strains.

reaction | equation | compartment | EC | gene rule | PMID
Aminobutyraldehyde Dehydrogenase | 4-Aminobutanal + Water + Nicotinamide adenine dinucleotide => 4-Aminobutanoate + 2 proton + Nicotinamide adenine dinucleotide - reduced | cytoplasm | 1.2.1.-, 1.2.1.19, 1.2.1.3 | Paeniclostridium_sordellii_SSCC42239__.RAST.CDS.1625 | -
4-Aminobutyraldehyde:nad[c]+ oxidoreductase | 4-Aminobutanal + Water + Nicotinamide adenine dinucleotide phosphate <=> 4-Aminobutanoate + 2 proton + Nicotinamide adenine dinucleotide phosphate - reduced | cytoplasm | 1.2.1.3 | Paeniclostridium_sordellii_SSCC42239__.RAST.CDS.1625 | -
Beta-Aminopropion Aldehyde:NAD+ Oxidoreductase | beta-Aminopropion aldehyde + Water + Nicotinamide adenine dinucleotide => beta-alanine + 2 proton + Nicotinamide adenine dinucleotide - reduced | cytoplasm | - | Paeniclostridium_sordellii_SSCC42239__.RAST.CDS.1625 | -